Organism: Actinomadura harenae. Proteins placed by automatic annotation (unreviewed entries).

Sub-pathway: FAD from FMN
Step 1 of 1: FAD synthase (EC 2.7.7.2); riboflavin kinase (EC 2.7.1.26). Genes: EBO15_40560 (A0A3M2LIS0)
  FMN + ATP + H(+) = FAD + diphosphate [RHEA:17237]
  riboflavin + ATP = FMN + ADP + H(+) [RHEA:14357]

Pathway: FAD biosynthesis (cofactor biosynthesis) in Actinomadura harenae.
